L-phenylalanine biosynthesis in Sphingobacterium cellulitidis

Class: Amino-acid biosynthesis. Proteins placed by automatic annotation (unreviewed entries).

Sub-pathway: phenylpyruvate from prephenate
Step 1 of 1: prephenate dehydratase (EC 4.2.1.51). Genes: GCM10011516_34450 (A0A8H9G427)
  prephenate + H(+) = 3-phenylpyruvate + CO2 + H2O [RHEA:21648]
